FMN biosynthesis in Rhodovulum euryhalinum

Class: Cofactor biosynthesis. Proteins placed by automatic annotation (unreviewed entries).

Sub-pathway: FMN from riboflavin (ATP route)
Step 1 of 1: riboflavin kinase (EC 2.7.1.26); FAD synthase (EC 2.7.7.2). Genes: EV655_106215 (A0A4R2KH22)
  riboflavin + ATP = FMN + ADP + H(+) [RHEA:14357]
  FMN + ATP + H(+) = FAD + diphosphate [RHEA:17237]
